EMBL GEMs Nodularia spumigena CCY9414: Exchange and demand reactions
Organism: Nodularia spumigena CCY9414
89 reactions.

Boundary reactions, extracellular space, both ways: H2O; 2-Dehydro-D-gluconate; H+; Bicarbonate; L-Leucine; 3-Oxoadipate; L-Alanine; Chloride; L-Arabinose; Acetaldehyde; Choline; Phosphate; Ammonium; Adenine; L-Malate; D-Alanyl-D-alanine; D-Alanine; L-Glutamine; Glycine; L-Threonine; L-Arginine; Fe3+; L-Lysine; Ornithine; L-Aspartate; Potassium; L-Proline; Calcium; 1,5-Diaminopentane; Citrate; Magnesium; Mn2+; Co2+; Zinc; Succinate; CO2; Cu2+; O2; Dihydroxyacetone; Dimethyl sulfide; Dimethyl sulfoxide; DTMP; Ethanolamine; Formaldehyde; Fe2+; Enterochelin; Fe-enterobactin; Formamide; Fumarate; D-Glucose 1-phosphate; Glycerophosphoglycerol; Alpha-D-Galactose 1-phosphate; D-Galactose; Galactitol; D-Glucuronate; Glycerol 3-phosphate; Glycine betaine; Hydrogen sulfide; L-Histidine; 4-Hydroxyphenylacetate; Hypoxanthine; Indole 3 acetaldehyde; L-Lactate; Maltoheptaose; L-Methionine; Nitrogen; Nitrite; UMP; Nitrate; Undecaprenyl diphosphate galactose-rhamnose-mannose-abequose-acetyl; Phenylacetic acid; Phthiocerol dimycocerosate A (Mtb); Propionate (n-C3:0); L-Prolinylglycine; Putrescine; Sulfate; L-Tyrosine; Spermidine; Salmochelin-S4-Fe-III; Salmochelin-S4; D-Sorbitol; Sulfur; Undecaprenyl phosphate.

Boundary reactions, cytosol, leaves the system: 2-Octaprenyl-6-hydroxyphenol; 4-Hydroxy-benzyl alcohol; 5'-deoxyribose; Heme O; Lipoate (protein bound); Siroheme.